Organism: Drosophila pseudoobscura pseudoobscura. Proteins placed by automatic annotation (unreviewed entries).

Sub-pathway: L-glutamate from 2-oxoglutarate and L-glutamine (NAD(+) route)
Step 1 of 1: glutamate synthase (NADH) (EC 1.4.1.14). Genes: LOC4812304 (A0A6I8WBS6)
  2 L-glutamate + NAD(+) = L-glutamine + 2-oxoglutarate + NADH + H(+) [RHEA:13753]

Pathway: L-glutamate biosynthesis via GLT pathway (amino-acid biosynthesis) in Drosophila pseudoobscura pseudoobscura.
